Polypeptide chain elongation in Anaerotignum faecicola

Class: Protein biosynthesis. Proteins placed by automatic annotation (unreviewed entries).

Other members. Genes: efp (KGMB03357_20020, A0A401LFJ2)
